Organism: Mucor lusitanicus CBS 277.49. Proteins placed by automatic annotation (unreviewed entries).

Other members. Genes: MUCCIDRAFT_79255 (A0A162QM71), MUCCIDRAFT_80617 (A0A162TLW8), MUCCIDRAFT_137936 (A0A162TQZ9), MUCCIDRAFT_26195 (A0A162TRT0), MUCCIDRAFT_151769 (A0A162U3K2), MUCCIDRAFT_84363 (A0A162YMB0), MUCCIDRAFT_43456 (A0A168HG38), MUCCIDRAFT_114705 (A0A168I3V2), MUCCIDRAFT_148147 (A0A168IUJ1), MUCCIDRAFT_146229 (A0A168JIV2), MUCCIDRAFT_84605 (A0A168JJE0), MUCCIDRAFT_156078 (A0A168L803), MUCCIDRAFT_106356 (A0A168N576), MUCCIDRAFT_107817 (A0A168P5Y4)

Pathway: protein ubiquitination (protein modification) in Mucor lusitanicus CBS 277.49.
